L-valine biosynthesis in Campylobacter rectus RM3267

Class: Amino-acid biosynthesis. Proteins placed by automatic annotation (unreviewed entries).

Sub-pathway: L-valine from pyruvate
Step 1 of 4: acetolactate synthase (EC 2.2.1.6). Genes: ilvB (CAMRE0001_2961, B9D614), ilvN (CAMRE0001_2962, B9D615)
  2 pyruvate + H(+) = (2S)-2-acetolactate + CO2 [RHEA:25249]
Step 2 of 4: ketol-acid reductoisomerase (NADP(+)) (EC 1.1.1.86); ketol-acid reductoisomerase [NAD(P)(+)] (EC 1.1.1.383). Genes: ilvC (CAMRE0001_0666, B9D1K3)
  (2R)-2,3-dihydroxy-3-methylbutanoate + NADP(+) = (2S)-2-acetolactate + NADPH + H(+) [RHEA:22068]
  (2R,3R)-2,3-dihydroxy-3-methylpentanoate + NADP(+) = (S)-2-ethyl-2-hydroxy-3-oxobutanoate + NADPH + H(+) [RHEA:13493]
Step 3 of 4: dihydroxy-acid dehydratase (EC 4.2.1.9). Genes: ilvD (CAMRE0001_0312, B9CYA2)
  (2R)-2,3-dihydroxy-3-methylbutanoate = 3-methyl-2-oxobutanoate + H2O [RHEA:24809]
  (2R,3R)-2,3-dihydroxy-3-methylpentanoate = (S)-3-methyl-2-oxopentanoate + H2O [RHEA:27694]
Step 4 of 4: branched-chain-amino-acid transaminase (EC 2.6.1.42). Genes: ilvE (CAMRE0001_2310, B9D5F4)
  L-leucine + 2-oxoglutarate = 4-methyl-2-oxopentanoate + L-glutamate [RHEA:18321]
  L-isoleucine + 2-oxoglutarate = (S)-3-methyl-2-oxopentanoate + L-glutamate [RHEA:24801]
  L-valine + 2-oxoglutarate = 3-methyl-2-oxobutanoate + L-glutamate [RHEA:24813]
